Carbapenem biosynthesis - Neisseria musculi
KEGG pathway nmus00332
Organism: Neisseria musculi (Prokaryotes > Bacteria > Betaproteobacteria > Neisseria)
The steps and any description are KEGG's general ones. This genome's genes are matched to them by orthology.
Class: Metabolism > Biosynthesis of other secondary metabolites

Reactions
- L-Glutamate => L-Glutamyl 5-phosphate. ATP + L-Glutamate <=> ADP + L-Glutamyl 5-phosphate (R00239, EC 2.7.2.11). Catalysed by glutamate 5-kinase: proB (H7A79_2064).
- L-Glutamyl 5-phosphate => L-Glutamate 5-semialdehyde. L-Glutamate 5-semialdehyde + Orthophosphate + NADP+ <=> L-Glutamyl 5-phosphate + NADPH + H+ (R03313, EC 1.2.1.41). Catalysed by glutamate-5-semialdehyde dehydrogenase: proA (H7A79_2652).
